Pathway: Retinol metabolism - Paramisgurnus dabryanus (large-scale loach)
KEGG pathway pdab00830
Organism: Paramisgurnus dabryanus (large-scale loach) (Eukaryotes > Animals > Fishes > Cypriniformes)
Genes are placed on KEGG's reference pathway by orthology. The organism may not use every step.
Class: Metabolism > Metabolism of cofactors and vitamins

[Reactions]
beta-Carotene => Retinal. beta-Carotene + Oxygen <=> 2 Retinal (R00032, EC 1.13.11.63). Catalysed by beta-carotene 15,15'-dioxygenase: bco1l (135743740), bco1 (135743748).
Retinal => Retinoate. Retinal + NAD+ + H2O <=> Retinoate + NADH + H+ (R02123, EC 1.2.1.36). Catalysed by retinal dehydrogenase: aldh1a2 (135749209), aldh1a3 (135783727).
Retinoate => all-trans-Retinoyl-beta-glucuronide. Retinoate + UDP-glucuronate <=> all-trans-Retinoyl-beta-glucuronide + UDP (R02902, EC 2.4.1.17). Catalysed by glucuronosyltransferase: 135731064, 135731070, 135732705, 135732706, ugt5f1 (135739842), 135774161, 135781482, ugt5a5 (135781484).
Retinoate => all-trans-18-Hydroxyretinoic acid. Retinoate + [Reduced NADPH---hemoprotein reductase] + Oxygen <=> all-trans-18-Hydroxyretinoic acid + [Oxidized NADPH---hemoprotein reductase] + H2O (R08390, EC 1.14.14.-). Catalysed by cytochrome P450 family 26 subfamily A: cyp26a1 (135734521); cytochrome P450 family 26 subfamily B: cyp26b1 (135730824); cytochrome P450 family 26 subfamily C: cyp26c1 (135727134).
Retinoate => all-trans-4-Hydroxyretinoic acid. Retinoate + [Reduced NADPH---hemoprotein reductase] + Oxygen <=> all-trans-4-Hydroxyretinoic acid + [Oxidized NADPH---hemoprotein reductase] + H2O (R08392, EC 1.14.14.-). Catalysed by cytochrome P450 family 26 subfamily A: cyp26a1; cytochrome P450 family 26 subfamily B: cyp26b1; cytochrome P450 family 26 subfamily C: cyp26c1.
11-cis-Retinal <=> 11-cis-Retinol. 11-cis-Retinol + NAD+ <=> 11-cis-Retinal + NADH + H+ (R03048, EC 1.1.1.315, 1.1.1.-). Catalysed by 11-cis-retinol dehydrogenase / 3alpha-hydroxysteroid dehydrogenase: rdh5 (135724386); retinol dehydrogenase 10: rdh10b (135766929), rdh10a (135785482).
11-cis-Retinol => 11-cis-Retinyl palmitate. Palmitoyl-CoA + 11-cis-Retinol <=> CoA + 11-cis-Retinyl palmitate (R08381, EC 2.3.1.76). Catalysed by diacylglycerol O-acyltransferase 1: dgat1a (135774254), dgat1b (135788840).
11-cis-Retinol => 11-cis-Retinyl palmitate. Palmitoylphosphatidylcholine + 11-cis-Retinol <=> 11-cis-Retinyl palmitate + 2-Acyl-sn-glycero-3-phosphocholine (R08389, EC 2.3.1.135). Catalysed by phosphatidylcholine-retinol O-acyltransferase: lratb.1 (135735781), lratb.2 (135735782), lrata (135736030).
11-cis-Retinal <=> 11-cis-Retinol. 11-cis-Retinol + NADP+ <=> 11-cis-Retinal + NADPH + H+ (R08380, EC 1.1.1.-). Catalysed by retinol dehydrogenase 10: rdh10b, rdh10a.
9-cis-Retinol <=> 9-cis-Retinal. 9-cis-Retinol + NAD+ <=> 9-cis-Retinal + NADH + H+ (R08382, EC 1.1.1.315). Catalysed by 11-cis-retinol dehydrogenase / 3alpha-hydroxysteroid dehydrogenase: rdh5.
9-cis-Retinal => 9-cis-Retinoic acid. 9-cis-Retinal + NAD+ + H2O <=> 9-cis-Retinoic acid + NADH + H+ (R08385, EC 1.2.1.36). Catalysed by retinal dehydrogenase: aldh1a2, aldh1a3.
Retinol <=> Retinal. Retinol + NAD+ <=> Retinal + NADH + H+ (R02124, EC 1.1.1.1, 1.1.1.105). Catalysed by S-(hydroxymethyl)glutathione dehydrogenase / alcohol dehydrogenase: 135757881, adh5l (135757894), 135787224; all-trans-retinol dehydrogenase (NAD+): 135738248, sdr16c5b (135743886), sdr16c5a (135766371); dehydrogenase/reductase SDR family member 7C: dhrs7cb (135734662), dhrs7ca (135777002).
Retinol => Retinyl ester. Acyl-CoA + Retinol <=> CoA + Retinyl ester (R02366, EC 2.3.1.76). Catalysed by diacylglycerol O-acyltransferase 1: dgat1a, dgat1b.
Retinyl ester => Retinol. Retinyl palmitate + H2O <=> Retinol + Hexadecanoic acid (R02368, EC 3.1.1.-). Catalysed by patatin-like phospholipase domain-containing protein 4: pnpla4 (135768400).
Retinol <=> Retinyl palmitate. Palmitoyl-CoA + Retinol <=> CoA + Retinyl palmitate (R02367, EC 2.3.1.76). Catalysed by diacylglycerol O-acyltransferase 1: dgat1a, dgat1b.
Retinol => all-trans-13,14-Dihydroretinol. all-trans-13,14-Dihydroretinol + Acceptor <=> Retinol + Reduced acceptor (R07163, EC 1.3.99.23). Catalysed by all-trans-retinol 13,14-reductase: retsatl (135730092), 135739344, retsat.2 (135749708).
Retinol <=> Retinal. Retinol + NADP+ <=> Retinal + NADPH + H+ (R08379, EC 1.1.1.300, 1.1.1.-). Catalysed by short-chain dehydrogenase/reductase 3: dhrs3b (135718847), dhrs3a (135775576); retinol dehydrogenase 8: 135744889; retinol dehydrogenase 10: rdh10b, rdh10a.
Retinol => Retinyl ester. Phosphatidylcholine + Retinol <=> 2-Acyl-sn-glycero-3-phosphocholine + Retinyl ester (R08387, EC 2.3.1.135). Catalysed by phosphatidylcholine-retinol O-acyltransferase: lratb.1, lratb.2, lrata.
Retinyl ester => 11-cis-Retinol. Retinyl ester + H2O <=> 11-cis-Retinol + Fatty acid (R08388, EC 3.1.1.64). Catalysed by retinoid isomerohydrolase / lutein isomerase: 135729190, rpe65a (135758088).
Retinol => all-trans-3,4-Didehydroretinol. Retinol + 2 Reduced adrenal ferredoxin + 2 H+ + Oxygen <=> all-trans-3,4-Didehydroretinol + 2 Oxidized adrenal ferredoxin + 2 H2O (R11952, EC 1.14.19.53). Catalysed by all-trans-retinol 3,4-desaturase: cyp27c1 (135783104).
